Biosynthesis of unsaturated fatty acids - Sulfitobacter alexandrii
KEGG pathway suam01040
Organism: Sulfitobacter alexandrii (Prokaryotes > Bacteria > Alphaproteobacteria > Sulfitobacter)
Derived from the reference map by orthology, which does not show that the pathway is active here.
Class: Metabolism > Lipid metabolism

Reactions
- Palmitoyl-CoA => Hexadecanoic acid. Palmitoyl-CoA + H2O <=> CoA + Hexadecanoic acid (R01274, EC 3.1.2.2, 3.1.2.20, 3.1.2.-). Catalysed by acyl-CoA thioesterase I: BOO69_15445; acyl-CoA thioesterase II: BOO69_03215.
